A KEGG organism pathway
Organism: Electrophorus electricus (electric eel) (Eukaryotes > Animals > Fishes > Gymnotiformes)
The steps and any description are KEGG's general ones. This genome's genes are matched to them by orthology.

Interactions and regulation (reference wiring, genes placed by orthology):
  col1a1a group (col1a1a, col1a1b, col1a2, col2a1a, col2a1b, col4a6, col4a5, col4a2, col4a1, col4a4, col6a4a, col6a3, col6a2, col6a1, col9a2, col9a1c, col9a1, col9a3, 113590153 [COL4A], 113590162 [COL4A], 113575505 [COL6A]) activates the complex of itgb1a/113568006 [ITGB1] + itga1.
  lamc1 group (lamc1, lama1, lama5, lama4, lamb2, lamb2l, lamb3, lamb4, lamc2, lamc3, si:ch211-241e1.3) activates the complex of itgb1a/113568006 [ITGB1] + itga1.
  col1a1a group activates the complex of itga2.2 + itgb1a/113568006 [ITGB1].
  lamc1 group activates the complex of itga2.2 + itgb1a/113568006 [ITGB1].
  fn1a activates the complex of itga8 + itgb1a/113568006 [ITGB1].
  vtnb activates the complex of itga8 + itgb1a/113568006 [ITGB1].
  tnca group (tnca, tncb, tnn, tnr, tnxbb) activates the complex of itga8 + itgb1a/113568006 [ITGB1].
  The complex of npnta/113590357 [NPNT] + fras1 activates the complex of itga8 + itgb1a/113568006 [ITGB1].
  vtnb activates the complex of itgav + itgb3b/itgb3a.
  fn1a activates the complex of itgav + itgb3b/itgb3a.
  vwf activates the complex of itgav + itgb3b/itgb3a.
  col1a1a group activates sdc1/sdc4.
  fn1a activates sdc1/sdc4.
  chad activates the complex of itga2.2 + itgb1a/113568006 [ITGB1].
  lamc1 group activates the complex of itga3b/itga3a/113569081 [ITGA3] + itgb1a/113568006 [ITGB1].
  reln activates the complex of itga3b/itga3a/113569081 [ITGA3] + itgb1a/113568006 [ITGB1].
  thbs1b group (thbs1b, thbs1a, thbs3a, thbs4a, thbs2b, thbs2a, comp, thbs3b, thbs4b) activates the complex of itga3b/itga3a/113569081 [ITGA3] + itgb1a/113568006 [ITGB1].
  col1a1a group activates the complex of itga3b/itga3a/113569081 [ITGA3] + itgb1a/113568006 [ITGB1].
  tnca group activates the complex of itga9 + itgb1a/113568006 [ITGB1].
  col1a1a group activates the complex of itga9 + itgb1a/113568006 [ITGB1].
  lamc1 group activates the complex of itga9 + itgb1a/113568006 [ITGB1].
  tnca group activates the complex of itgav + itgb3b/itgb3a.
  thbs1b group activates the complex of itgav + itgb3b/itgb3a.
  vtnb activates the complex of itga2b + itgb3b/itgb3a.
  fn1a activates the complex of itga2b + itgb3b/itgb3a.
  vwf activates the complex of itga2b + itgb3b/itgb3a.
  thbs1b group activates the complex of itga2b + itgb3b/itgb3a.
  thbs1b group activates sdc1/sdc4.
  tnca group activates sdc1/sdc4.
  lamc1 group activates sv2 group (sv2, sv2ba, sv2a, sv2ca, sv2bb, 113573687 [SV2]).
  fn1a activates the complex of itga3b/itga3a/113569081 [ITGA3] + itgb1a/113568006 [ITGB1].
  fn1a activates the complex of itga4 + itgb1a/113568006 [ITGB1].
  col1a1a group activates the complex of itga10 + itgb1a/113568006 [ITGB1].
  col1a1a group activates the complex of itga11a/itga11b + itgb1a/113568006 [ITGB1].
  fn1a activates the complex of itgav + itgb1a/113568006 [ITGB1].
  vtnb activates the complex of itgav + itgb5.
  fn1a activates the complex of itgb6 + itgav.
  thbs1b group activates cd36.
  vwf activates the complex of gp9 + gp1bb + gp1ba + 113582373 [GP5].
  fn1a activates the complex of itga5 + itgb1a/113568006 [ITGB1].
  lamc1 group activates the complex of itga6l/itga6b/itga6a + itgb1a/113568006 [ITGB1].
  vtnb activates the complex of itgav + itgb1a/113568006 [ITGB1].
  tnca group activates the complex of itgb6 + itgav.
  col1a1a group activates the complex of itgb8 + itgav.
  fn1a activates the complex of itgb8 + itgav.
  lamc1 group activates the complex of itgb8 + itgav.
  lamc1 group activates dag1/113578874 [DAG1].
  agrn activates dag1/113578874 [DAG1].
  hspg2 activates dag1/113578874 [DAG1].
  lamc1 group activates the complex of itga7 + itgb1a/113568006 [ITGB1].
  fn1a activates the complex of itga4 + itgb7.
  vtnb activates the complex of itgb8 + itgav.
  lamc1 group activates the complex of itgb4 + itga6l/itga6b/itga6a.
  hmmr is linked to Hyaluronic acid via Hyaluronic acid.

Genes:
  vwf (113580514): von Willebrand factor [K03900]
  thbs3a (113571180): thrombospondin-3 [K04659]
  thbs4a (113575012): thrombospondin-4-B-like isoform X1 [K04659]
  thbs2b (113577667): thrombospondin-2-like [K04659]
  thbs2a (113579963): thrombospondin-2 isoform X1 [K04659]
  comp (113581906): cartilage oligomeric matrix protein [K04659]
  thbs3b (113588569): LOW QUALITY PROTEIN: thrombospondin-3b-like [K04659]
  thbs4b (113590190): thrombospondin-4-B [K04659]
  lamc1 (113578221): laminin, gamma 1 [K05635]
  lama1 (113572390): laminin, alpha 1/2 [K05637]
  fn1a (113584274): fibronectin-like [K05717]
  113568006: integrin beta-1-like isoform X1 [K05719]
  itgb1a (113574768): integrin beta-1 [K05719]
  col1a1a (113569930): collagen alpha-1(I) chain [K06236]
  col1a1b (113574298): collagen alpha-1(I) chain-like isoform X1 [K06236]
  col1a2 (113578661): collagen alpha-2(I) chain isoform X1 [K06236]
  col4a6 (113576571): collagen alpha-6(IV) chain-like isoform X1 [K06237]
  col4a5 (113576573): collagen alpha-5(IV) chain [K06237]
  col4a2 (113586362): collagen alpha-2(IV) chain isoform X1 [K06237]
  col4a1 (113586363): collagen alpha-1(IV) chain-like [K06237]
  col4a4 (113588975): collagen alpha-2(IV) chain-like [K06237]
  113590153: collagen alpha-3(IV) chain-like [K06237]
  113590162: LOW QUALITY PROTEIN: collagen alpha-5(IV) chain-like [K06237]
  col6a4a (113572774): collagen alpha-6(VI) chain isoform X1 [K06238]
  col6a3 (113574620): collagen alpha-3(VI) chain-like [K06238]
  113575505: collagen alpha-4(VI) chain-like [K06238]
  col6a2 (113588259): collagen alpha-2(VI) chain isoform X1 [K06238]
  col6a1 (113588261): collagen alpha-1(VI) chain [K06238]
  lama5 (113576363): laminin, alpha 3/5 [K06240]
  si:ch211-241e1.3 (113589210): laminin, alpha 3/5 [K06240]
  lama4 (113586226): laminin, alpha 4 [K06241]
  lamb2 (113569948): laminin, beta 2 [K06243]
  lamb2l (113570042): laminin, beta 2 [K06243]
  lamb3 (113591745): laminin, beta 3 [K06244]
  lamb4 (113584040): laminin, beta 4 [K06245]
  lamc2 (113578232): laminin, gamma 2 [K06246]
  lamc3 (113573705): laminin, gamma 3 [K06247]
  chad (113579430): chondroadherin [K06248]
  reln (113576598): reelin [K06249; EC 3.4.21.-]
  vtnb (113582255): vitronectin [K06251]
  tnca (113576059): tenascin-like isoform X1 [K06252]
  tncb (113577924): tenascin-like isoform X1 [K06252]
  tnn (113578229): tenascin-N [K06252]
  tnr (113578230): tenascin-R [K06252]
  tnxbb (113583830): tenascin-like isoform X1 [K06252]
  agrn (113580177): agrin [K06254]
  hspg2 (113578609): basement membrane-specific heparan sulfate proteoglycan core protein [K06255]
  sdc1 (113580647): syndecan-1 [K06257]
  sv2 (113571565): synaptic vesicle glycoprotein 2B-like isoform X1 [K06258]
  113573687: LOW QUALITY PROTEIN: synaptic vesicle glycoprotein 2C-like [K06258]
  sv2ba (113573946): synaptic vesicle glycoprotein 2B-like [K06258]
  sv2a (113579576): synaptic vesicle glycoprotein 2A [K06258]
  sv2ca (113580489): synaptic vesicle glycoprotein 2C [K06258]
  sv2bb (113590798): synaptic vesicle glycoprotein 2B-like [K06258]
  cd36 (113569320): platelet glycoprotein 4 [K06259]
  113582373: platelet glycoprotein V [K06260]
  gp1ba (113591074): platelet glycoprotein Ib alpha chain [K06261]
  gp1bb (113571020): platelet glycoprotein Ib beta chain [K06262]
  gp9 (113572288): platelet glycoprotein IX [K06263]
  dag1 (113572363): dystroglycan 1 [K06265]
  113578874: dystroglycan 1 [K06265]
  hmmr (113581439): hyaluronan mediated motility receptor-like [K06267]
  itga2b (113573210): integrin alpha-IIb-like [K06476]
  itga1 (113590386): integrin alpha-1 [K06480]
  itga2.2 (113576211): integrin alpha-2 [K06481]
  113569081: integrin alpha-3-like [K06482]
  itga3b (113584750): integrin alpha-3 isoform X1 [K06482]
  itga3a (113588775): integrin alpha-3-like [K06482]
  itga4 (113584998): integrin alpha-4 [K06483]
  itga5 (113576413): integrin alpha-5 [K06484]
  itga6l (113581526): integrin alpha-6-like [K06485]
  itga6b (113586599): integrin alpha-6-like [K06485]
  itga6a (113588388): integrin alpha-6 isoform X1 [K06485]
  itgav (113588804): integrin alpha-V [K06487]
  itgb3b (113572826): integrin beta-3 [K06493]
  itgb3a (113573277): integrin beta-3-like [K06493]
  itgb4 (113587958): integrin beta-4 isoform X1 [K06525]
  itga7 (113572458): integrin alpha-7 isoform X1 [K06583]
  itga8 (113577041): integrin alpha-8 [K06584]
  itga9 (113588326): integrin alpha-9 [K06585]
  itga10 (113570686): integrin alpha-10 [K06586]
  itga11a (113582103): integrin alpha-11 [K06587]
  itga11b (113583656): integrin alpha-11-like [K06587]
  itgb5 (113577112): integrin beta-5 [K06588]
  itgb6 (113582530): integrin beta-6 isoform X1 [K06589]
  itgb7 (113575940): integrin beta-7 [K06590]
  itgb8 (113572054): integrin beta-8 [K06591]
  113590357: nephronectin [K06824]
  npnta (113591286): nephronectin [K06824]
  col9a2 (113577475): collagen type IX alpha [K08131]
  col9a1c (113581240): collagen type IX alpha [K08131]
  col9a1 (113582520): collagen type IX alpha [K08131]
  col9a3 (113586884): collagen type IX alpha [K08131]
  sdc4 (113574225): syndecan 4 [K16338]
  thbs1b (113570532): thrombospondin-1-like isoform X1 [K16857]
  thbs1a (113571350): thrombospondin-1-like [K16857]
  col2a1a (113581105): collagen alpha-1(II) chain-like [K19719]
  col2a1b (113581433): collagen alpha-1(II) chain isoform X1 [K19719]
  fras1 (113589389): extracelluar matrix protein FRAS1 [K23379]

The pathway described above: ECM-receptor interaction - Electrophorus electricus (electric eel)
KEGG pathway eee04512
Class: Environmental Information Processing > Signaling molecules and interaction
